Lysine biosynthesis in Prescottella equi DSSKP-R-001

Genome GCF_003013675.1 (Actinomycetota); 10 of 12 orthologous groups present.

- MetL1, Aspartate kinase (COG0527; EC 2.7.2.4): C7H75_RS02210 (WP_005515988.1, 421 aa)
  L-aspartate + ATP = 4-phospho-L-aspartate + ADP
- Asd, Aspartate-semialdehyde dehydrogenase (COG0136; EC 1.2.1.11): C7H75_RS02215 (WP_106850892.1, 343 aa)
  L-aspartate 4-semialdehyde + phosphate + NADP(+) = 4-phospho-L-aspartate + NADPH + H(+)
- DapA, 4-hydroxy-tetrahydrodipicolinate synthase (COG0329; EC 4.3.3.7): C7H75_RS03410 (WP_013414817.1, 295 aa), C7H75_RS10685 (WP_022595492.1, 302 aa)
  L-aspartate 4-semialdehyde + pyruvate = (2S,4S)-4-hydroxy-2,3,4,5-tetrahydrodipicolinate + H2O + H(+)
- DapB, 4-hydroxy-tetrahydrodipicolinate reductase (COG0289; EC 1.17.1.8): C7H75_RS10645 (WP_005513761.1, 252 aa)
  (1) (S)-2,3,4,5-tetrahydrodipicolinate + NAD(+) + H2O = (2S,4S)-4-hydroxy-2,3,4,5-tetrahydrodipicolinate + NADH + H(+). (2) (S)-2,3,4,5-tetrahydrodipicolinate + NADP(+) + H2O = (2S,4S)-4-hydroxy-2,3,4,5-tetrahydrodipicolinate + NADPH + H(+)
- DapD, Tetrahydrodipicolinate N-succinyltransferase (COG2171; EC 2.3.1.117): C7H75_RS08060 (WP_041674042.1, 317 aa)
  (S)-2,3,4,5-tetrahydrodipicolinate + succinyl-CoA + H2O = (S)-2-succinylamino-6-oxoheptanedioate + CoA
- AbgB, N-acetyldiaminopimelate deacetylase (COG1473; EC 3.5.1.47): C7H75_RS02320 (WP_106850900.1, 383 aa), C7H75_RS09450 (WP_044990803.1, 415 aa), C7H75_RS17890 (WP_005518594.1, 383 aa), C7H75_RS17895 (WP_005518592.1, 378 aa), C7H75_RS21725 (WP_013417310.1, 401 aa)
  N-acetyl-(2S,6S)-2,6-diaminopimelate + H2O = (2S,6S)-2,6-diaminopimelate + acetate
- DapF, Diaminopimelate epimerase (COG0253; EC 5.1.1.7): C7H75_RS10885 (WP_106851344.1, 289 aa)
  (2S,6S)-2,6-diaminopimelate = meso-2,6-diaminopimelate
- LysA, Diaminopimelate decarboxylase (COG0019; EC 4.1.1.20): C7H75_RS09695 (WP_022595174.1, 473 aa), C7H75_RS16110 (WP_081182134.1, 447 aa)
  meso-2,6-diaminopimelate + H(+) = L-lysine + CO2
- ARO8, 2-aminoadipate aminotransferase (COG1167; EC 2.6.1.39): C7H75_RS01715 (WP_106850865.1, 430 aa), C7H75_RS16350 (WP_081182200.1, 490 aa), C7H75_RS17875 (WP_005518597.1, 407 aa), C7H75_RS20450 (WP_005517807.1, 494 aa)
  L-2-aminoadipate + 2-oxoglutarate = 2-oxoadipate + L-glutamate
- Lys2b, 2-aminoadipate reductase (COG3320; EC 1.2.1.31): C7H75_RS18130 (WP_106851663.1, 668 aa)
  (1) (S)-2-amino-6-oxohexanoate + NADP(+) + H2O = L-2-aminoadipate + NADPH + 2 H(+). (2) (S)-2-amino-6-oxohexanoate + NAD(+) + H2O = L-2-aminoadipate + NADH + 2 H(+)
Not found in this genome: LysX (COG0189), Saccharopine reductase (COG1748)
